Protein biosynthesis > ribosome biogenesis > small ribosomal subunit (SSU) > SSU proteome > component RPS8
Arabidopsis thaliana, MapMan bin assignment (PLAZA 5.0)

Identifier: 17.1.3.1.9
Parent bin: Protein biosynthesis > ribosome biogenesis > small ribosomal subunit (SSU) > SSU proteome

Genes assigned to this bin (2):
- AT5G59240 (Ribosomal protein S8e family protein)
- AT5G20290 (Ribosomal protein S8e family protein)
